Pantothenate and CoA biosynthesis - Pseudomonas veronii
KEGG pathway pvr00770
Organism: Pseudomonas veronii (Prokaryotes > Bacteria > other Gammaproteobacteria > Pseudomonas)
The steps and any description are KEGG's general ones. This genome's genes are matched to them by orthology.
Class: Metabolism > Metabolism of cofactors and vitamins

## Coenzyme A biosynthesis, pantothenate => CoA (module M00120, complete in this genome)
1) Pantothenate => D-4'-Phosphopantothenate. ATP + Pantothenate <=> ADP + D-4'-Phosphopantothenate (R03018, EC 2.7.1.33). Catalysed by type III pantothenate kinase: PverR02_28435.
2) D-4'-Phosphopantothenate => (R)-4'-Phosphopantothenoyl-L-cysteine. CTP + D-4'-Phosphopantothenate + L-Cysteine <=> CMP + Diphosphate + (R)-4'-Phosphopantothenoyl-L-cysteine (R04231, EC 6.3.2.5). Catalysed by phosphopantothenoylcysteine decarboxylase / phosphopantothenate---cysteine ligase: PverR02_30590.
3) (R)-4'-Phosphopantothenoyl-L-cysteine => Pantetheine 4'-phosphate. (R)-4'-Phosphopantothenoyl-L-cysteine <=> Pantetheine 4'-phosphate + CO2 (R03269, EC 4.1.1.36). Catalysed by phosphopantothenoylcysteine decarboxylase / phosphopantothenate---cysteine ligase: PverR02_30590.
4) Pantetheine 4'-phosphate <=> Dephospho-CoA. ATP + Pantetheine 4'-phosphate <=> Diphosphate + Dephospho-CoA (R03035, EC 2.7.7.3). Catalysed by pantetheine-phosphate adenylyltransferase: PverR02_29675.
5) Dephospho-CoA => CoA. ATP + Dephospho-CoA <=> ADP + CoA (R00130, EC 2.7.1.24). Catalysed by dephospho-CoA kinase: PverR02_04245.

## Pyrimidine degradation, uracil => beta-alanine, thymine => 3-aminoisobutanoate (module M00046, complete in this genome)
1) Uracil <=> 5,6-Dihydrouracil. 5,6-Dihydrouracil + NAD+ <=> Uracil + NADH + H+ (R00977, EC 1.3.1.1). Catalysed by dihydropyrimidine dehydrogenase (NAD+) subunit PreT: PverR02_20070; dihydropyrimidine dehydrogenase (NAD+) subunit PreA: PverR02_20075.
2) 5,6-Dihydrouracil => 3-Ureidopropionate. 5,6-Dihydrouracil + H2O <=> 3-Ureidopropionate (R02269, EC 3.5.2.2). Catalysed by dihydropyrimidinase: PverR02_20065.
3) 3-Ureidopropionate => beta-Alanine. 3-Ureidopropionate + H2O <=> beta-Alanine + CO2 + Ammonia (R00905, EC 3.5.1.6). Catalysed by beta-ureidopropionase / N-carbamoyl-L-amino-acid hydrolase: PverR02_20055, PverR02_20400, PverR02_07600.
4) New starting compound: Thymine => (R)-5,6-Dihydrothymine. (R)-5,6-Dihydrothymine + NAD+ <=> Thymine + NADH + H+ (R11026, EC 1.3.1.1). Catalysed by dihydropyrimidine dehydrogenase (NAD+) subunit PreT: PverR02_20070; dihydropyrimidine dehydrogenase (NAD+) subunit PreA: PverR02_20075.
5) (R)-5,6-Dihydrothymine => (R)-3-Ureidoisobutyrate. (R)-5,6-Dihydrothymine + H2O <=> (R)-3-Ureidoisobutyrate (R03055, EC 3.5.2.2). Catalysed by dihydropyrimidinase: PverR02_20065.
6) (R)-3-Ureidoisobutyrate => (R)-3-Amino-2-methylpropanoate. (R)-3-Ureidoisobutyrate + H2O <=> (R)-3-Amino-2-methylpropanoate + CO2 + Ammonia (R04666, EC 3.5.1.6). Catalysed by beta-ureidopropionase / N-carbamoyl-L-amino-acid hydrolase: PverR02_20055, PverR02_20400, PverR02_07600.

## Pantothenate biosynthesis, valine/L-aspartate => pantothenate (module M00119, partly present)
1) L-Valine <=> 3-Methyl-2-oxobutanoic acid. L-Valine + 2-Oxoglutarate <=> 3-Methyl-2-oxobutanoic acid + L-Glutamate (R01214, EC 2.6.1.42). Catalysed by branched-chain amino acid aminotransferase: PverR02_20285.
2) 3-Methyl-2-oxobutanoic acid => 2-Dehydropantoate. 5,10-Methylenetetrahydrofolate + 3-Methyl-2-oxobutanoic acid + H2O <=> Tetrahydrofolate + 2-Dehydropantoate (R01226, EC 2.1.2.11). Catalysed by 3-methyl-2-oxobutanoate hydroxymethyltransferase: PverR02_26710.
3) 2-Dehydropantoate <=> (R)-Pantoate. (R)-Pantoate + NADP+ <=> 2-Dehydropantoate + NADPH + H+ (R02472, EC 1.1.1.169). Catalysed by 2-dehydropantoate 2-reductase: PverR02_24970, PverR02_08825, PverR02_09780.
4) New starting compound: L-Aspartate => beta-Alanine. Reaction R00489. No gene is listed for this step.
5) (R)-Pantoate + beta-Alanine => Pantothenate. ATP + (R)-Pantoate + beta-Alanine <=> AMP + Diphosphate + Pantothenate (R02473, EC 6.3.2.1). Catalysed by pantoate--beta-alanine ligase: PverR02_26715.

## Further reactions
3-Aminopropanal => beta-Alanine. 3-Aminopropanal + NAD+ + H2O <=> beta-Alanine + NADH + H+ (R00904, EC 1.2.1.3). Catalysed by aldehyde dehydrogenase (NAD+): PverR02_12275, PverR02_20760, PverR02_09980.
Pantetheine 4'-phosphate <=> Dephospho-CoA. Dephospho-CoA + H2O <=> Pantetheine 4'-phosphate + AMP (R03036, EC 3.6.1.9). Catalysed by nucleoside triphosphate diphosphatase: PverR02_22930.
Acyl-carrier protein => Pantetheine 4'-phosphate + Apo-[acyl-carrier protein]. Acyl-carrier protein + H2O <=> Pantetheine 4'-phosphate + Apo-[acyl-carrier protein] (R01623, EC 3.1.4.14). Catalysed by acyl carrier protein phosphodiesterase: PverR02_07105.
Pyruvate => (S)-2-Acetolactate. (S)-2-Acetolactate + CO2 <=> 2 Pyruvate (R00226, EC 2.2.1.6). Catalysed by acetolactate synthase I/II/III large subunit: PverR02_26615, PverR02_10420, PverR02_07700; acetolactate synthase I/III small subunit: PverR02_26610.
(S)-2-Acetolactate => (R)-2,3-Dihydroxy-3-methylbutanoate. (R)-2,3-Dihydroxy-3-methylbutanoate + NADP+ <=> (S)-2-Acetolactate + NADPH + H+ (R04439, EC 1.1.1.86). Catalysed by ketol-acid reductoisomerase: PverR02_26605.
(R)-2,3-Dihydroxy-3-methylbutanoate => 3-Methyl-2-oxobutanoic acid. (R)-2,3-Dihydroxy-3-methylbutanoate <=> 3-Methyl-2-oxobutanoic acid + H2O (R04441, EC 4.2.1.9). Catalysed by dihydroxy-acid dehydratase: PverR02_29710, PverR02_27100.
Pantetheine => Pantetheine 4'-phosphate. ATP + Pantetheine <=> ADP + Pantetheine 4'-phosphate (R02971, EC 2.7.1.33). Catalysed by type III pantothenate kinase: PverR02_28435.
N-((R)-Pantothenoyl)-L-cysteine => (R)-4'-Phosphopantothenoyl-L-cysteine. ATP + N-((R)-Pantothenoyl)-L-cysteine <=> ADP + (R)-4'-Phosphopantothenoyl-L-cysteine (R04391, EC 2.7.1.33). Catalysed by type III pantothenate kinase: PverR02_28435.

## Modules complete in this genome
Valine/isoleucine biosynthesis, pyruvate => valine / 2-oxobutanoate => isoleucine (M00019)
Pyrimidine degradation, uracil => beta-alanine, thymine => 3-aminoisobutanoate (M00046)
Coenzyme A biosynthesis, pantothenate => CoA (M00120)
